Pathway: Dorso-ventral axis formation - Ostrinia furnacalis (Asian corn borer)
KEGG pathway ofu04320
Organism: Ostrinia furnacalis (Asian corn borer) (Eukaryotes > Animals > Insects > Lepidoptera)
Projected from a reference pathway through KEGG orthologs, so not all of it need apply to this organism.
Class: Organismal Systems > Development and regeneration

Interactions and regulation (reference wiring, genes placed by orthology):
Key: -> activation, -| inhibition, => induced expression, =| repressed expression, --- binding, -+- dissociation, ..> indirect effect, -/- lost interaction, ... state change.
aos -| Egfr
Egfr -> drk
Sos --- drk
Ras85D --- drk
Dsor1 phosphorylates rl
rl phosphorylates pnt
rl -| aop
pnt -| br

Genes:
Egfr (114362521): epidermal growth factor receptor [K04361; EC 2.7.10.1]
drk (114351377): protein enhancer of sevenless 2B [K04364]
Sos (114356280): protein son of sevenless [K03099]
Ras85D (114364512): GTPase HRas [K07827]
Dsor1 (114362094): dual specificity mitogen-activated protein kinase kinase dSOR1 [K04368; EC 2.7.12.2]
rl (114366530): mitogen-activated protein kinase 1 [K04371; EC 2.7.11.24]
aop (114365118): ets DNA-binding protein pokkuri [K03211]
pnt (114356379): ETS-like protein pointed isoform X1 [K02678]
br (114361455): broad-complex core protein isoforms 1/2/3/4/5 isoform X1 [K02174]
aos (114362301): protein giant-lens [K02104]
N (114351295): neurogenic locus Notch protein isoform X1 [K02599]
_Bre3 (114365125): beta-1,4-mannosyltransferase egh [K02359; EC 2.4.1.-]
114356139: beta-1,3-galactosyltransferase brn-like isoform X1 [K02175; EC 2.4.1.62, 2.4.1.-]
114362960: cytoplasmic polyadenylation element-binding protein 1 [K02602]
aub (114355476): piwi-like protein Siwi [K02156]
AGO3 (114360677): piwi-like protein Ago3 [K02156]
sqd (114352460): RNA-binding protein squid isoform X1 [K03102]
114350339: CUGBP Elav-like family member 1 isoform X1 [K02177]
capu (114363895): protein cappuccino isoform X1 [K02184]
spir (114363913): protein spire [K02098]
